RNA processing > pre-RNA splicing > U12-type-intron-specific minor spliceosome > splicing factor (RBM48)
Physcomitrium patens, MapMan bin assignment (MapMan store resource 542)

Identifier: 16.1.2.4
Parent bin: RNA processing > pre-RNA splicing > U12-type-intron-specific minor spliceosome

Genes assigned to this bin (1):
- pp3c16_13430v3.1
